One subsystem of EMBL GEMs Buchnera aphidicola Aphis glycines BAg, a genome-scale metabolic model of Buchnera aphidicola Aphis glycines BAg: 31 reactions and 6 genes.
The model file names no subsystems; reactions are grouped by the subsystem or pathway that their identifiers have in BiGG, VMH, KEGG or MetaCyc, so a group may be only a fragment of its pathway.

1. 4-hydroxy-L-threonine transport
   4-Hydroxy-L-threonine [extracellular space] <-> 4-Hydroxy-L-threonine [periplasm]
   Genes: WP_053940305.1

2. 4 aminobenzoate extracellular to cytosol
   4-Aminobenzoate [extracellular space] <-> 4-Aminobenzoate [cytosol]

3. N-Acetyl-D-glucosamine transport via PEP:Pyr PTS
   Phosphoenolpyruvate [cytosol] + N-Acetyl-D-glucosamine [extracellular space] -> N-Acetyl-D-glucosamine 6-phosphate [cytosol] + Pyruvate [cytosol]
   Genes: WP_053940050.1 and WP_053940051.1 and WP_053940052.1 and WP_053940303.1

4. L-arabinose transport via proton symport
   L-Arabinose [extracellular space] + H+ [extracellular space] <-> L-Arabinose [cytosol] + H+ [cytosol]

5. L asparagine reversible transport via proton symport
   L-Asparagine [extracellular space] + H+ [extracellular space] <-> L-Asparagine [cytosol] + H+ [cytosol]

6. Citrulline reversible transport via proton symport
   H+ [extracellular space] + L-Citrulline [extracellular space] <-> L-Citrulline [cytosol] + H+ [cytosol]

7. Cobalt transport via ABC system
   ATP [cytosol] + H2O [cytosol] + Co2+ [extracellular space] -> ADP [cytosol] + Co2+ [cytosol] + H+ [cytosol] + Phosphate [cytosol]

8. COAt
   CoA [extracellular space] <-> CoA [cytosol]

9. D-alanine transport via proton symport
   D-Alanine [extracellular space] + H+ [extracellular space] <-> D-Alanine [cytosol] + H+ [cytosol]

10. Dodecanoate transport via proton symport
   Dodecanoate (n-C12:0) [periplasm] + H+ [periplasm] -> Dodecanoate (n-C12:0) [cytosol] + H+ [cytosol]

11. Folate transport via proton simport
   H+ [extracellular space] + Folate [extracellular space] <-> H+ [cytosol] + Folate [cytosol]

12. Formate transport in via proton symport
   Formate [extracellular space] + H+ [extracellular space] -> Formate [cytosol] + H+ [cytosol]

13. Fumarate reversible transport via symport
   Fumarate [extracellular space] + H+ [extracellular space] <-> Fumarate [cytosol] + H+ [cytosol]

14. D-galacturonate transport via proton symport, reversible
   D-Galacturonate [extracellular space] + H+ [extracellular space] <-> D-Galacturonate [cytosol] + H+ [cytosol]

15. D-glucose transport via PEP:Pyr PTS
   Phosphoenolpyruvate [cytosol] + D-Glucose [extracellular space] -> D-Glucose 6-phosphate [cytosol] + Pyruvate [cytosol]
   Genes: WP_053940050.1 and WP_053940051.1 and WP_053940052.1 and WP_053940303.1

16. L-glutamine transport via ABC system, EC 3.6.3.21
   ATP [cytosol] + H2O [cytosol] + L-Glutamine [extracellular space] -> ADP [cytosol] + L-Glutamine [cytosol] + H+ [cytosol] + Phosphate [cytosol]

17. Glycine betaine transport via proton symport, reversible
   Glycine betaine [extracellular space] + H+ [extracellular space] <-> Glycine betaine [cytosol] + H+ [cytosol]

18. L-gulonate transport
   L-gulonate [extracellular space] <-> L-gulonate [periplasm]
   Genes: WP_053940305.1

19. Hexadecanoate transport via proton symport
   H+ [periplasm] + Hexadecanoate (n-C16:0) [periplasm] -> H+ [cytosol] + Hexadecanoate (n-C16:0) [cytosol]

20. Inositol transport in via proton symport
   H+ [extracellular space] + Myo-Inositol [extracellular space] <-> H+ [cytosol] + Myo-Inositol [cytosol]

21. L-leucine transport in via sodium symport
   L-Leucine [periplasm] + Sodium [periplasm] <-> L-Leucine [cytosol] + Sodium [cytosol]

22. Malate transport via diffusion (periplasm to cytosol)
   H+ [periplasm] + L-Malate [periplasm] <-> H+ [cytosol] + L-Malate [cytosol]

23. Mannitol transport via PEP:Pyr PTS
   Phosphoenolpyruvate [cytosol] + D-Mannitol [extracellular space] -> D-Mannitol 1-phosphate [cytosol] + Pyruvate [cytosol]
   Genes: WP_053940051.1 and WP_053940052.1 and WP_053940485.1

24. Octadecanoate transport via proton symport
   H+ [periplasm] + Octadecanoate (n-C18:0) [periplasm] -> H+ [cytosol] + Octadecanoate (n-C18:0) [cytosol]

25. Octadecenoate transport via proton symport
   H+ [periplasm] + Octadecenoate (n-C18:1) [periplasm] -> H+ [cytosol] + Octadecenoate (n-C18:1) [cytosol]

26. PACt2r
   H+ [extracellular space] + Phenylacetic acid [extracellular space] <-> H+ [cytosol] + Phenylacetic acid [cytosol]

27. QUINtex
   Quinate [extracellular space] <-> Quinate [periplasm]

28. Sulfur diffusion
   Sulfur [extracellular space] <-> Sulfur [cytosol]
   Genes: none (spontaneous)

29. Tartrate/succinate antiporter
   Succinate [cytosol] + L-tartrate [extracellular space] <-> L-tartrate [cytosol] + Succinate [extracellular space]

30. Tetradecanoate transport via proton symport
   H+ [periplasm] + Tetradecanoate (n-C14:0) [periplasm] -> H+ [cytosol] + Tetradecanoate (n-C14:0) [cytosol]

31. L tyrosine reversible transport via proton symport
   H+ [extracellular space] + L-Tyrosine [extracellular space] <-> H+ [cytosol] + L-Tyrosine [cytosol]

Subsystem: Transport